Pathway: Monobactam biosynthesis - Dyadobacter endophyticus
KEGG pathway dend00261
Organism: Dyadobacter endophyticus (Prokaryotes > Bacteria > Bacteroidota > Dyadobacter)
The steps and any description are KEGG's general ones. This genome's genes are matched to them by orthology.
Only part of this genome's gene assignments is listed here.
Class: Metabolism > Biosynthesis of other secondary metabolites

[Reactions]
* L-Aspartate => 4-Phospho-L-aspartate. ATP + L-Aspartate <=> ADP + 4-Phospho-L-aspartate (R00480, EC 2.7.2.4). Catalysed by bifunctional aspartokinase / homoserine dehydrogenase 1: thrA (ACN9ML_18650).
* Sulfate => Adenylyl sulfate. ATP + Sulfate <=> Diphosphate + Adenylyl sulfate (R00529, EC 2.7.7.4). Catalysed by sulfate adenylyltransferase subunit 1: ACN9ML_15420; sulfate adenylyltransferase subunit 2: cysD (ACN9ML_15415).
* (2S,4S)-4-Hydroxy-2,3,4,5-tetrahydrodipicolinate => 2,3,4,5-Tetrahydrodipicolinate. 2,3,4,5-Tetrahydrodipicolinate + NAD+ + H2O <=> (2S,4S)-4-Hydroxy-2,3,4,5-tetrahydrodipicolinate + NADH + H+ (R04198, EC 1.17.1.8). Catalysed by 4-hydroxy-tetrahydrodipicolinate reductase: dapB (ACN9ML_02515).
* (2S,4S)-4-Hydroxy-2,3,4,5-tetrahydrodipicolinate => 2,3,4,5-Tetrahydrodipicolinate. 2,3,4,5-Tetrahydrodipicolinate + NADP+ + H2O <=> (2S,4S)-4-Hydroxy-2,3,4,5-tetrahydrodipicolinate + NADPH + H+ (R04199, EC 1.17.1.8). Catalysed by 4-hydroxy-tetrahydrodipicolinate reductase: dapB.
